A KEGG organism pathway
Organism: Pseudomonadaceae bacterium T75 (Prokaryotes > Bacteria > other Gammaproteobacteria > unclassified Pseudomonadaceae)
The steps and any description are KEGG's general ones. This genome's genes are matched to them by orthology.

Genes:
dnaQ (OS670_03350): DNA polymerase III subunit epsilon [K02342; EC 2.7.7.7]
OS670_10690: 3'-5' exonuclease [K02342; EC 2.7.7.7]
dnaE (OS670_18615): DNA polymerase III subunit alpha [K02337; EC 2.7.7.7]
dnaX (OS670_03930): DNA polymerase III subunit gamma/tau [K02343; EC 2.7.7.7]
OS670_19450: DNA polymerase III subunit delta' [K02341; EC 2.7.7.7]
holA (OS670_15055): DNA polymerase III subunit delta [K02340; EC 2.7.7.7]
OS670_06715: DNA polymerase III subunit chi [K02339; EC 2.7.7.7]
dnaN (OS670_12695): DNA polymerase III subunit beta [K02338; EC 2.7.7.7]
dnaB (OS670_16755): replicative DNA helicase [K02314; EC 5.6.2.3]
dnaB (OS670_20010): replicative DNA helicase [K02314; EC 5.6.2.3]
dnaG (OS670_09715): DNA primase [K02316; EC 2.7.7.101]
OS670_15630: single-stranded DNA-binding protein [K03111]
ssb (OS670_19920): single-stranded DNA-binding protein [K03111]
OS670_21015: single-stranded DNA-binding protein [K03111]
rnhA (OS670_03355): ribonuclease HI [K03469; EC 3.1.26.4]
rnhB (OS670_18610): ribonuclease HII [K03470; EC 3.1.26.4]
polA (OS670_11910): DNA polymerase I [K02335; EC 2.7.7.7]
ligA (OS670_01745): NAD-dependent DNA ligase LigA [K01972; EC 6.5.1.2]
ligB (OS670_10845): NAD-dependent DNA ligase LigB [K01972; EC 6.5.1.2]

Name of this pathway: DNA replication - Pseudomonadaceae bacterium T75
KEGG pathway pbau03030
Class: Genetic Information Processing > Replication and repair
